Pathway: Lipoic acid metabolism - Flavobacterium oreochromis
KEGG pathway foe00785
Organism: Flavobacterium oreochromis (Prokaryotes > Bacteria > Bacteroidota > Flavobacterium)
Genes are placed on KEGG's reference pathway by orthology. The organism may not use every step.
Class: Metabolism > Metabolism of cofactors and vitamins

## Lipoic acid biosynthesis, plants and bacteria, octanoyl-ACP => dihydrolipoyl-E2/H (module M00881, complete in this genome)
(1) Octanoyl-[acp] => [Lipoyl-carrier protein E2]-N6-octanoyl-L-lysine. Octanoyl-[acp] + Lipoyl-carrier protein E2 <=> [Lipoyl-carrier protein E2]-N6-octanoyl-L-lysine + Acyl-carrier protein (R12427, EC 2.3.1.181). Catalysed by lipoyl(octanoyl) transferase: lipB (JJC03_08665).
(2) [Lipoyl-carrier protein E2]-N6-octanoyl-L-lysine => Enzyme N6-(dihydrolipoyl)lysine. [Lipoyl-carrier protein E2]-N6-octanoyl-L-lysine + [Fe-S] cluster scaffold protein carrying a [4Fe-4S]2+ cluster + 2 S-Adenosyl-L-methionine + 2 Reduced [2Fe-2S] ferredoxin + 8 H+ <=> Enzyme N6-(dihydrolipoyl)lysine + [Fe-S] cluster scaffold protein + 2 Hydrogen sulfide + 4 Fe2+ + 2 L-Methionine + 2 5'-Deoxyadenosine + 2 Oxidized [2Fe-2S] ferredoxin (R12423, EC 2.8.1.8). Catalysed by lipoyl synthase: lipA (JJC03_16190).
(3) From the substrate of step 1: Octanoyl-[acp] => [Glycine cleavage system H]-N6-octanoyl-L-lysine. Octanoyl-[acp] + Glycine cleavage system H <=> [Glycine cleavage system H]-N6-octanoyl-L-lysine + Acyl-carrier protein (R12428, EC 2.3.1.181). Catalysed by lipoyl(octanoyl) transferase: lipB.
(4) [Glycine cleavage system H]-N6-octanoyl-L-lysine => Dihydrolipoylprotein. [Glycine cleavage system H]-N6-octanoyl-L-lysine + [Fe-S] cluster scaffold protein carrying a [4Fe-4S]2+ cluster + 2 S-Adenosyl-L-methionine + 2 Reduced [2Fe-2S] ferredoxin + 8 H+ <=> Dihydrolipoylprotein + [Fe-S] cluster scaffold protein + 2 Hydrogen sulfide + 4 Fe2+ + 2 L-Methionine + 2 5'-Deoxyadenosine + 2 Oxidized [2Fe-2S] ferredoxin (R12424, EC 2.8.1.8). Catalysed by lipoyl synthase: lipA.

## Glycine cleavage system (module M00621, partly present)
(1) Glycine + Lipoylprotein => [Protein]-S8-aminomethyldihydrolipoyllysine + CO2. Reaction R03425. No gene is listed for this step.
(2) [Protein]-S8-aminomethyldihydrolipoyllysine + Tetrahydrofolate <=> Dihydrolipoylprotein + 5,10-Methylenetetrahydrofolate + Ammonia (R04125, EC 2.1.2.10). Catalysed by glycine cleavage system T protein (aminomethyltransferase): gcvT (JJC03_16895).
(3) Dihydrolipoylprotein <=> Lipoylprotein. Dihydrolipoylprotein + NAD+ <=> Lipoylprotein + NADH + H+ (R03815, EC 1.8.1.4). Catalysed by dihydrolipoyl dehydrogenase: lpdA (JJC03_16480).
(4) From the substrate of step 2: Glycine + Tetrahydrofolate => Ammonia + 5,10-Methylenetetrahydrofolate. Glycine + Tetrahydrofolate + NAD+ <=> 5,10-Methylenetetrahydrofolate + Ammonia + CO2 + NADH + H+ (R01221, EC 1.4.1.27). Catalysed by dihydrolipoyl dehydrogenase: lpdA; glycine cleavage system T protein (aminomethyltransferase): gcvT; glycine cleavage system H protein: gcvH (JJC03_02910).

## Further reactions
- Pyruvate + Thiamin diphosphate => 2-(alpha-Hydroxyethyl)thiamine diphosphate. Pyruvate + Thiamin diphosphate <=> 2-(alpha-Hydroxyethyl)thiamine diphosphate + CO2 (R00014, EC 1.2.4.1). Catalysed by pyruvate dehydrogenase E1 component subunit alpha: pdhA (JJC03_08110); pyruvate dehydrogenase E1 component subunit beta: JJC03_02150.
- 2-(alpha-Hydroxyethyl)thiamine diphosphate + Enzyme N6-(lipoyl)lysine <=> [Dihydrolipoyllysine-residue acetyltransferase] S-acetyldihydrolipoyllysine + Thiamin diphosphate (R03270, EC 1.2.4.1). Catalysed by pyruvate dehydrogenase E1 component subunit alpha: pdhA; pyruvate dehydrogenase E1 component subunit beta: JJC03_02150.
- Enzyme N6-(dihydrolipoyl)lysine <=> Enzyme N6-(lipoyl)lysine. Enzyme N6-(dihydrolipoyl)lysine + NAD+ <=> Enzyme N6-(lipoyl)lysine + NADH + H+ (R07618, EC 1.8.1.4). Catalysed by dihydrolipoyl dehydrogenase: lpdA.
- 2-Oxoglutarate + Thiamin diphosphate => 3-Carboxy-1-hydroxypropyl-ThPP. 2-Oxoglutarate + Thiamin diphosphate <=> 3-Carboxy-1-hydroxypropyl-ThPP + CO2 (R00621, EC 1.2.4.2). Catalysed by 2-oxoglutarate dehydrogenase E1 component: JJC03_03980.
- 3-Carboxy-1-hydroxypropyl-ThPP + Enzyme N6-(lipoyl)lysine <=> [Dihydrolipoyllysine-residue succinyltransferase] S-succinyldihydrolipoyllysine + Thiamin diphosphate (R03316, EC 1.2.4.2). Catalysed by 2-oxoglutarate dehydrogenase E1 component: JJC03_03980.
- Links Thiamin diphosphate + 3-Methyl-2-oxobutanoic acid and 2-Methyl-1-hydroxypropyl-ThPP. 3-Methyl-2-oxobutanoic acid + Thiamin diphosphate <=> 2-Methyl-1-hydroxypropyl-ThPP + CO2 (R07599, EC 1.2.4.4). Catalysed by 2-oxoisovalerate dehydrogenase E1 component: JJC03_14970.
- Links 2-Methyl-1-hydroxypropyl-ThPP + Enzyme N6-(lipoyl)lysine and Thiamin diphosphate + [Dihydrolipoyllysine-residue (2-methylpropanoyl)transferase] S-(2-methylpropanoyl)dihydrolipoyllysine. 2-Methyl-1-hydroxypropyl-ThPP + Enzyme N6-(lipoyl)lysine <=> [Dihydrolipoyllysine-residue (2-methylpropanoyl)transferase] S-(2-methylpropanoyl)dihydrolipoyllysine + Thiamin diphosphate (R07600, EC 1.2.4.4). Catalysed by 2-oxoisovalerate dehydrogenase E1 component: JJC03_14970.
- Links Thiamin diphosphate + 4-Methyl-2-oxopentanoate and 3-Methyl-1-hydroxybutyl-ThPP. 4-Methyl-2-oxopentanoate + Thiamin diphosphate <=> 3-Methyl-1-hydroxybutyl-ThPP + CO2 (R07601, EC 1.2.4.4). Catalysed by 2-oxoisovalerate dehydrogenase E1 component: JJC03_14970.
- Links 3-Methyl-1-hydroxybutyl-ThPP + Enzyme N6-(lipoyl)lysine and Thiamin diphosphate + [Dihydrolipoyllysine-residue (2-methylpropanoyl)transferase] S-(3-methylbutanoyl)dihydrolipoyllysine. 3-Methyl-1-hydroxybutyl-ThPP + Enzyme N6-(lipoyl)lysine <=> [Dihydrolipoyllysine-residue (2-methylpropanoyl)transferase] S-(3-methylbutanoyl)dihydrolipoyllysine + Thiamin diphosphate (R07602, EC 1.2.4.4). Catalysed by 2-oxoisovalerate dehydrogenase E1 component: JJC03_14970.
- Links Thiamin diphosphate + (S)-3-Methyl-2-oxopentanoic acid and 2-Methyl-1-hydroxybutyl-ThPP. (S)-3-Methyl-2-oxopentanoic acid + Thiamin diphosphate <=> 2-Methyl-1-hydroxybutyl-ThPP + CO2 (R07603, EC 1.2.4.4). Catalysed by 2-oxoisovalerate dehydrogenase E1 component: JJC03_14970.
- Links 2-Methyl-1-hydroxybutyl-ThPP + Enzyme N6-(lipoyl)lysine and Thiamin diphosphate + [Dihydrolipoyllysine-residue (2-methylpropanoyl)transferase] S-(2-methylbutanoyl)dihydrolipoyllysine. 2-Methyl-1-hydroxybutyl-ThPP + Enzyme N6-(lipoyl)lysine <=> [Dihydrolipoyllysine-residue (2-methylpropanoyl)transferase] S-(2-methylbutanoyl)dihydrolipoyllysine + Thiamin diphosphate (R07604, EC 1.2.4.4). Catalysed by 2-oxoisovalerate dehydrogenase E1 component: JJC03_14970.

## Modules complete in this genome
- Lipoic acid biosynthesis, plants and bacteria, octanoyl-ACP => dihydrolipoyl-E2/H (M00881)
